AGORA2 Bradyrhizobium japonicum WSM2793: NAD metabolism
Organism: Bradyrhizobium japonicum WSM2793
15 reactions and 18 genes.

- L-aspartate + H2O + O2 -> Hydrogen peroxide + Ammonium + Oxaloacetate in the cytosol. L-aspartate oxidase (EC 1.4.3.16), encoded by A3AS_RS0141780.
- L-aspartate + Fumarate -> H+ + Iminoaspartate + Succinate in the cytosol. L-aspartate oxidase (EC 1.4.3.16), no gene assigned.
- Dihydroxyacetone phosphate + Iminoaspartate -> 2 H2O + phosphate + quinolinate(2-) in the cytosol. quinolinate synthase (EC 4.1.99.-), encoded by 1038866.3.5678.peg.
- 2 H+ + 5-Phospho-alpha-D-ribose 1-diphosphate + quinolinate(2-) -> CO2 + Nicotinate D-ribonucleotide + Diphosphate in the cytosol. Nicotinate-Nucleotide Diphosphorylase (Carboxylating) (EC 2.4.2.19), encoded by 1038866.3.5676.peg.
- ATP + H+ + Nicotinate D-ribonucleotide -> Deamino-NAD+ + Diphosphate in the cytosol. Nicotinate-Nucleotide Adenylyltransferase (EC 2.7.7.1, 2.7.7.18), encoded by 1038866.3.2956_4.peg.
- ATP + Deamino-NAD+ + Ammonium -> AMP + H+ + NAD+ + Diphosphate in the cytosol. NAD synthase (nh3) (EC 6.3.1.5, 6.3.5.1), encoded by 1038866.3.1136.peg or 1038866.3.3779.peg.
- ATP + Deamino-NAD+ + L-glutamine + H2O -> AMP + L-glutamate + H+ + NAD+ + Diphosphate in the cytosol. NAD Synthase (Glutamine-Hydrolysing) (EC 6.3.5.1), encoded by A3AS_RS0128525 or A3AS_RS0113000.
- 5,6-Dimethylbenzimidazole + Nicotinate D-ribonucleotide -> N1-(5-Phospho-alpha-D-ribosyl)-5,6-dimethylbenzimidazole + H+ + Nicotinate in the cytosol. Nicotinate-nucleotide dimethylbenzimidazole phosphoribosyltransferase (EC 2.4.2.21), encoded by A3AS_RS0102200.
- H+ + Nicotinate + 5-Phospho-alpha-D-ribose 1-diphosphate -> Nicotinate D-ribonucleotide + Diphosphate in the cytosol. NAPRTase (EC 2.4.2.11), encoded by A3AS_RS0107775.
- H2O + Nicotinate D-ribonucleotide -> Nicotinate D-ribonucleoside + phosphate in the cytosol. Nicotinate D-Ribonucleotide Phosphohydrolase (EC 3.1.3.-, 3.1.3.5), encoded by A3AS_RS0137680.
- L-aspartate + O2 -> Hydrogen peroxide + H+ + Iminoaspartate in the cytosol. L-aspartate oxidase (EC 1.4.3.16), encoded by 1038866.3.5677.peg.
- ATP + NAD+ -> ADP + H+ + NADP+ in the cytosol. NAD Kinase (EC 2.7.1.23), encoded by A3AS_RS0135185.
- dTTP + NAD+ -> dTDP + H+ + NADP+ in the cytosol. NAD kinase (dTTP) (EC 2.7.1.23), encoded by A3AS_RS0135185.
- H2O + Nicotinamide -> Nicotinate + Ammonium in the cytosol. nicotinamidase (EC 3.5.1.19), encoded by A3AS_RS0142570 or A3AS_RS0112990.
- NAD+ + NADPH <-> NADH + NADP+ in the cytosol. NAD(P) transhydrogenase (B-specific) (EC 1.6.1.1), encoded by (A3AS_RS0111825 or A3AS_RS0111830) or A3AS_RS0111835.

Genes: A3AS_RS0141780, 1038866.3.5677.peg, A3AS_RS0135185, 1038866.3.1136.peg, 1038866.3.3779.peg, A3AS_RS0128525, A3AS_RS0113000, A3AS_RS0107775, A3AS_RS0142570, A3AS_RS0112990, 1038866.3.2956_4.peg, A3AS_RS0102200, 1038866.3.5676.peg, A3AS_RS0137680, 1038866.3.5678.peg, A3AS_RS0111825, A3AS_RS0111830, A3AS_RS0111835